Regulon: Glyma.12G063800 targets (part 5 of 6)
Species: Glycine max
Database: PlantRegMap
Method: promoter scan with the factor's binding motif, no further support

Genes with the motif in their promoter, continued:
Glyma.13G338000, Glyma.13G339600, Glyma.13G339800, Glyma.13G340900, Glyma.13G342100, Glyma.13G342200, Glyma.13G343900, Glyma.13G344200, Glyma.13G344400, Glyma.13G344500, Glyma.13G345200, Glyma.13G346000, Glyma.13G347100, Glyma.13G347200, Glyma.13G347300, Glyma.13G347500, Glyma.13G347600, Glyma.13G348000, Glyma.13G348100, Glyma.13G348200, Glyma.13G348900, Glyma.13G349100, Glyma.13G349500, Glyma.13G350400, Glyma.13G350700,
Glyma.13G351300, Glyma.13G351400, Glyma.13G352000, Glyma.13G352300, Glyma.13G352500, Glyma.13G352600, Glyma.13G352900, Glyma.13G353600, Glyma.13G353800, Glyma.13G355100, Glyma.13G355300, Glyma.13G356200, Glyma.13G358200, Glyma.13G358300, Glyma.13G358700, Glyma.13G359000, Glyma.13G359800, Glyma.13G360000, Glyma.13G360400, Glyma.13G360900, Glyma.13G361000, Glyma.13G361400, Glyma.13G361500, Glyma.13G361600, Glyma.13G362400,
Glyma.13G362600, Glyma.13G363300, Glyma.13G363600, Glyma.13G365000, Glyma.13G365100, Glyma.13G365200, Glyma.13G365300, Glyma.13G365400, Glyma.13G365500, Glyma.13G365700, Glyma.13G368300, Glyma.13G368400, Glyma.13G368500, Glyma.13G369000, Glyma.13G369100, Glyma.13G369300, Glyma.13G369800, Glyma.13G370000, Glyma.13G370300, Glyma.13G371000, Glyma.13G371100, Glyma.13G371400, Glyma.13G371500, Glyma.13G371600, Glyma.13G371800,
Glyma.13G372100, Glyma.13G372600, Glyma.13G372900, Glyma.14G000700, Glyma.14G001700, Glyma.14G002400, Glyma.14G002500, Glyma.14G002700, Glyma.14G003300, Glyma.14G003400, Glyma.14G003600, Glyma.14G004200, Glyma.14G004500, Glyma.14G004600, Glyma.14G004800, Glyma.14G005300, Glyma.14G006400, Glyma.14G007000, Glyma.14G009600, Glyma.14G010600, Glyma.14G011000, Glyma.14G011600, Glyma.14G011800, Glyma.14G012500, Glyma.14G013100,
Glyma.14G013300, Glyma.14G013400, Glyma.14G013600, Glyma.14G013900, Glyma.14G014100, Glyma.14G014300, Glyma.14G014900, Glyma.14G016900, Glyma.14G017000, Glyma.14G017400, Glyma.14G017600, Glyma.14G017800, Glyma.14G019800, Glyma.14G021300, Glyma.14G021600, Glyma.14G021900, Glyma.14G022000, Glyma.14G022300, Glyma.14G022600, Glyma.14G023000, Glyma.14G023100, Glyma.14G023600, Glyma.14G024700, Glyma.14G025400, Glyma.14G027000,
Glyma.14G027800, Glyma.14G028400, Glyma.14G028900, Glyma.14G029800, Glyma.14G029900, Glyma.14G030000, Glyma.14G030500, Glyma.14G030700, Glyma.14G031300, Glyma.14G032000, Glyma.14G032100, Glyma.14G032200, Glyma.14G032400, Glyma.14G033500, Glyma.14G034300, Glyma.14G034700, Glyma.14G035700, Glyma.14G036200, Glyma.14G036300, Glyma.14G036400, Glyma.14G037200, Glyma.14G038200, Glyma.14G038600, Glyma.14G040700, Glyma.14G042000,
Glyma.14G042100, Glyma.14G042300, Glyma.14G042700, Glyma.14G042800, Glyma.14G042900, Glyma.14G043100, Glyma.14G043600, Glyma.14G043700, Glyma.14G044400, Glyma.14G044700, Glyma.14G045100, Glyma.14G045900, Glyma.14G046500, Glyma.14G046600, Glyma.14G046700, Glyma.14G046900, Glyma.14G047100, Glyma.14G047300, Glyma.14G047400, Glyma.14G048000, Glyma.14G048200, Glyma.14G048300, Glyma.14G048400, Glyma.14G048800, Glyma.14G049400,
Glyma.14G051100, Glyma.14G052500, Glyma.14G053100, Glyma.14G054300, Glyma.14G054400, Glyma.14G054700, Glyma.14G055600, Glyma.14G056500, Glyma.14G056600, Glyma.14G056700, Glyma.14G057900, Glyma.14G058100, Glyma.14G058200, Glyma.14G058500, Glyma.14G059000, Glyma.14G059600, Glyma.14G059900, Glyma.14G060200, Glyma.14G061500, Glyma.14G061600, Glyma.14G062100, Glyma.14G062300, Glyma.14G062600, Glyma.14G062800, Glyma.14G062900,
Glyma.14G063300, Glyma.14G063400, Glyma.14G063500, Glyma.14G064100, Glyma.14G064400, Glyma.14G065000, Glyma.14G065400, Glyma.14G066300, Glyma.14G066400, Glyma.14G066800, Glyma.14G067400, Glyma.14G068900, Glyma.14G069100, Glyma.14G069200, Glyma.14G069600, Glyma.14G070000, Glyma.14G070400, Glyma.14G070800, Glyma.14G071200, Glyma.14G071300, Glyma.14G071500, Glyma.14G072200, Glyma.14G072300, Glyma.14G072800, Glyma.14G073000,
Glyma.14G073200, Glyma.14G074000, Glyma.14G074200, Glyma.14G074300, Glyma.14G074700, Glyma.14G075000, Glyma.14G075300, Glyma.14G075500, Glyma.14G076000, Glyma.14G076200, Glyma.14G076600, Glyma.14G076700, Glyma.14G078000, Glyma.14G078900, Glyma.14G079000, Glyma.14G079400, Glyma.14G079500, Glyma.14G080100, Glyma.14G080600, Glyma.14G081000, Glyma.14G081800, Glyma.14G082200, Glyma.14G082300, Glyma.14G083100, Glyma.14G084900,
Glyma.14G085000, Glyma.14G085100, Glyma.14G085200, Glyma.14G085300, Glyma.14G086200, Glyma.14G086600, Glyma.14G086900, Glyma.14G087300, Glyma.14G087500, Glyma.14G088200, Glyma.14G088400, Glyma.14G089300, Glyma.14G089400, Glyma.14G090900, Glyma.14G091000, Glyma.14G091400, Glyma.14G091900, Glyma.14G092000, Glyma.14G093600, Glyma.14G094100, Glyma.14G094400, Glyma.14G095200, Glyma.14G095900, Glyma.14G096000, Glyma.14G096100,
Glyma.14G096700, Glyma.14G096800, Glyma.14G098200, Glyma.14G098700, Glyma.14G099700, Glyma.14G100000, Glyma.14G101100, Glyma.14G101500, Glyma.14G101800, Glyma.14G101900, Glyma.14G103800, Glyma.14G103900, Glyma.14G104800, Glyma.14G105700, Glyma.14G106100, Glyma.14G106600, Glyma.14G108000, Glyma.14G108400, Glyma.14G108500, Glyma.14G108700, Glyma.14G109000, Glyma.14G109100, Glyma.14G109200, Glyma.14G109300, Glyma.14G109400,
Glyma.14G109500, Glyma.14G109600, Glyma.14G110100, Glyma.14G111500, Glyma.14G111800, Glyma.14G112500, Glyma.14G113600, Glyma.14G115000, Glyma.14G115800, Glyma.14G116800, Glyma.14G118100, Glyma.14G118400, Glyma.14G120500, Glyma.14G122000, Glyma.14G123300, Glyma.14G123400, Glyma.14G123900, Glyma.14G126000, Glyma.14G126200, Glyma.14G126700, Glyma.14G128100, Glyma.14G128200, Glyma.14G128300, Glyma.14G128700, Glyma.14G128900,
Glyma.14G129100, Glyma.14G129600, Glyma.14G130100, Glyma.14G130200, Glyma.14G131500, Glyma.14G131700, Glyma.14G133000, Glyma.14G133200, Glyma.14G133600, Glyma.14G133900, Glyma.14G134200, Glyma.14G134800, Glyma.14G135900, Glyma.14G136800, Glyma.14G137200, Glyma.14G139700, Glyma.14G140700, Glyma.14G142500, Glyma.14G142700, Glyma.14G143500, Glyma.14G145500, Glyma.14G146300, Glyma.14G146700, Glyma.14G148300, Glyma.14G148600,
Glyma.14G149000, Glyma.14G150000, Glyma.14G150800, Glyma.14G152200, Glyma.14G152400, Glyma.14G152700, Glyma.14G153200, Glyma.14G154900, Glyma.14G155300, Glyma.14G155800, Glyma.14G156100, Glyma.14G156200, Glyma.14G156900, Glyma.14G157300, Glyma.14G157700, Glyma.14G158000, Glyma.14G159900, Glyma.14G160200, Glyma.14G160500, Glyma.14G161200, Glyma.14G162600, Glyma.14G162700, Glyma.14G162900, Glyma.14G163000, Glyma.14G163800,
Glyma.14G167000, Glyma.14G167100, Glyma.14G168700, Glyma.14G168900, Glyma.14G169100, Glyma.14G170600, Glyma.14G170900, Glyma.14G171700, Glyma.14G172100, Glyma.14G172200, Glyma.14G172300, Glyma.14G172500, Glyma.14G175100, Glyma.14G175700, Glyma.14G175800, Glyma.14G176000, Glyma.14G176700, Glyma.14G177500, Glyma.14G177600, Glyma.14G178200, Glyma.14G178900, Glyma.14G179100, Glyma.14G179500, Glyma.14G179600, Glyma.14G181200,
Glyma.14G181400, Glyma.14G182100, Glyma.14G183500, Glyma.14G183800, Glyma.14G184700, Glyma.14G185500, Glyma.14G186100, Glyma.14G186200, Glyma.14G186300, Glyma.14G186900, Glyma.14G187200, Glyma.14G187400, Glyma.14G188100, Glyma.14G189000, Glyma.14G189200, Glyma.14G189300, Glyma.14G189500, Glyma.14G189600, Glyma.14G189900, Glyma.14G190400, Glyma.14G190600, Glyma.14G190800, Glyma.14G191200, Glyma.14G191500, Glyma.14G192700,
Glyma.14G192800, Glyma.14G192900, Glyma.14G193300, Glyma.14G194400, Glyma.14G195000, Glyma.14G195200, Glyma.14G195300, Glyma.14G196000, Glyma.14G196100, Glyma.14G196900, Glyma.14G197300, Glyma.14G197500, Glyma.14G197900, Glyma.14G198700, Glyma.14G199900, Glyma.14G201900, Glyma.14G203900, Glyma.14G204500, Glyma.14G204700, Glyma.14G204800, Glyma.14G206100, Glyma.14G206400, Glyma.14G207000, Glyma.14G207300, Glyma.14G207800,
Glyma.14G208000, Glyma.14G208100, Glyma.14G208200, Glyma.14G208300, Glyma.14G210200, Glyma.14G210500, Glyma.14G210600, Glyma.14G210700, Glyma.14G211800, Glyma.14G212500, Glyma.14G214200, Glyma.14G214300, Glyma.14G214800, Glyma.14G215000, Glyma.14G215400, Glyma.14G215600, Glyma.14G216100, Glyma.14G216200, Glyma.14G216300, Glyma.14G216400, Glyma.14G217200, Glyma.14G218100, Glyma.14G219700, Glyma.14G219800, Glyma.14G219900,
Glyma.14G220300, Glyma.14G221300, Glyma.14G221900, Glyma.14G222900, Glyma.14G223500, Glyma.14G224000, Glyma.14G224100, Glyma.15G000400, Glyma.15G000700, Glyma.15G000900, Glyma.15G001300, Glyma.15G001400, Glyma.15G001900, Glyma.15G002400, Glyma.15G002700, Glyma.15G002900, Glyma.15G003000, Glyma.15G004300, Glyma.15G004800, Glyma.15G005000, Glyma.15G005300, Glyma.15G006500, Glyma.15G007800, Glyma.15G007900, Glyma.15G008100,
Glyma.15G009500, Glyma.15G010200, Glyma.15G010500, Glyma.15G011100, Glyma.15G011700, Glyma.15G012000, Glyma.15G012200, Glyma.15G012900, Glyma.15G013000, Glyma.15G013100, Glyma.15G014400, Glyma.15G014600, Glyma.15G015800, Glyma.15G015900, Glyma.15G016200, Glyma.15G016500, Glyma.15G016600, Glyma.15G016700, Glyma.15G017400, Glyma.15G018400, Glyma.15G018900, Glyma.15G020500, Glyma.15G020600, Glyma.15G020800, Glyma.15G022000,
Glyma.15G023900, Glyma.15G024100, Glyma.15G024200, Glyma.15G024700, Glyma.15G025600, Glyma.15G025800, Glyma.15G026500, Glyma.15G027100, Glyma.15G027700, Glyma.15G027800, Glyma.15G027900, Glyma.15G028300, Glyma.15G029800, Glyma.15G030400, Glyma.15G030900, Glyma.15G031100, Glyma.15G031400, Glyma.15G032400, Glyma.15G032500, Glyma.15G033500, Glyma.15G033700, Glyma.15G033800, Glyma.15G034800, Glyma.15G035100, Glyma.15G035400,
Glyma.15G036400, Glyma.15G037500, Glyma.15G038000, Glyma.15G039700, Glyma.15G040000, Glyma.15G040100, Glyma.15G040300, Glyma.15G041800, Glyma.15G043500, Glyma.15G043800, Glyma.15G043900, Glyma.15G044400, Glyma.15G044500, Glyma.15G046200, Glyma.15G046300, Glyma.15G046600, Glyma.15G046700, Glyma.15G046800, Glyma.15G047200, Glyma.15G047400, Glyma.15G048300, Glyma.15G049000, Glyma.15G049300, Glyma.15G049400, Glyma.15G050400,
Glyma.15G050600, Glyma.15G050900, Glyma.15G051300, Glyma.15G051600, Glyma.15G051700, Glyma.15G051800, Glyma.15G053300, Glyma.15G053500, Glyma.15G053600, Glyma.15G053800, Glyma.15G053900, Glyma.15G054200, Glyma.15G054400, Glyma.15G055000, Glyma.15G057300, Glyma.15G057500, Glyma.15G057900, Glyma.15G058100, Glyma.15G058600, Glyma.15G059700, Glyma.15G061300, Glyma.15G061500, Glyma.15G062300, Glyma.15G062600, Glyma.15G062700,
Glyma.15G062800, Glyma.15G064600, Glyma.15G065400, Glyma.15G065800, Glyma.15G065900, Glyma.15G066600, Glyma.15G067100, Glyma.15G067200, Glyma.15G068000, Glyma.15G068200, Glyma.15G068300, Glyma.15G069300, Glyma.15G069400, Glyma.15G069700, Glyma.15G070200, Glyma.15G070400, Glyma.15G070700, Glyma.15G071600, Glyma.15G071700, Glyma.15G071900, Glyma.15G072000, Glyma.15G072400, Glyma.15G072600, Glyma.15G072900, Glyma.15G073000,
Glyma.15G074100, Glyma.15G075500, Glyma.15G075600, Glyma.15G077400, Glyma.15G078000, Glyma.15G079000, Glyma.15G080000, Glyma.15G080200, Glyma.15G080500, Glyma.15G080900, Glyma.15G081500, Glyma.15G081600, Glyma.15G082000, Glyma.15G082300, Glyma.15G083800, Glyma.15G084400, Glyma.15G084800, Glyma.15G085600, Glyma.15G085900, Glyma.15G086400, Glyma.15G087000, Glyma.15G087900, Glyma.15G088100, Glyma.15G088500, Glyma.15G088600,
Glyma.15G090400, Glyma.15G091200, Glyma.15G092600, Glyma.15G093200, Glyma.15G093800, Glyma.15G093900, Glyma.15G095200, Glyma.15G095500, Glyma.15G096000, Glyma.15G096300, Glyma.15G096600, Glyma.15G097100, Glyma.15G097500, Glyma.15G098200, Glyma.15G098400, Glyma.15G099300, Glyma.15G100000, Glyma.15G101000, Glyma.15G101100, Glyma.15G101200, Glyma.15G101700, Glyma.15G103500, Glyma.15G103700, Glyma.15G103800, Glyma.15G103900,
Glyma.15G104300, Glyma.15G104400, Glyma.15G105500, Glyma.15G106000, Glyma.15G106100, Glyma.15G106400, Glyma.15G106700, Glyma.15G106800, Glyma.15G107400, Glyma.15G107500, Glyma.15G107800, Glyma.15G110700, Glyma.15G111000, Glyma.15G111200, Glyma.15G112400, Glyma.15G112900, Glyma.15G113000, Glyma.15G113100, Glyma.15G113700, Glyma.15G114700, Glyma.15G115000, Glyma.15G115600, Glyma.15G115700, Glyma.15G116200, Glyma.15G117100,
Glyma.15G117300, Glyma.15G118000, Glyma.15G119000, Glyma.15G120200, Glyma.15G120400, Glyma.15G120700, Glyma.15G121100, Glyma.15G122300, Glyma.15G122600, Glyma.15G122800, Glyma.15G123000, Glyma.15G123100, Glyma.15G123600, Glyma.15G124700, Glyma.15G124800, Glyma.15G125100, Glyma.15G125200, Glyma.15G125500, Glyma.15G126000, Glyma.15G126300, Glyma.15G126400, Glyma.15G126800, Glyma.15G127200, Glyma.15G127300, Glyma.15G127400,
Glyma.15G127600, Glyma.15G127700, Glyma.15G128100, Glyma.15G128200, Glyma.15G128300, Glyma.15G129400, Glyma.15G129700, Glyma.15G130500, Glyma.15G131500, Glyma.15G131600, Glyma.15G131800, Glyma.15G132200, Glyma.15G133700, Glyma.15G134200, Glyma.15G136000, Glyma.15G136300, Glyma.15G137300, Glyma.15G137600, Glyma.15G138100, Glyma.15G138500, Glyma.15G139500, Glyma.15G140300, Glyma.15G140700, Glyma.15G140900, Glyma.15G141500,
Glyma.15G142900, Glyma.15G143100, Glyma.15G143300, Glyma.15G143400, Glyma.15G143800, Glyma.15G144000, Glyma.15G145200, Glyma.15G145600, Glyma.15G146700, Glyma.15G147200, Glyma.15G148200, Glyma.15G148500, Glyma.15G148800, Glyma.15G150000, Glyma.15G150300, Glyma.15G150700, Glyma.15G151300, Glyma.15G151800, Glyma.15G152600, Glyma.15G153300, Glyma.15G154100, Glyma.15G155400, Glyma.15G156200, Glyma.15G157500, Glyma.15G158300,
Glyma.15G158600, Glyma.15G158700, Glyma.15G160800, Glyma.15G161000, Glyma.15G161500, Glyma.15G162900, Glyma.15G163600, Glyma.15G164500, Glyma.15G164900, Glyma.15G166100, Glyma.15G166500, Glyma.15G166800, Glyma.15G167200, Glyma.15G167400, Glyma.15G167700, Glyma.15G167800, Glyma.15G167900, Glyma.15G168200, Glyma.15G168400, Glyma.15G168500, Glyma.15G169300, Glyma.15G169400, Glyma.15G170300, Glyma.15G171400, Glyma.15G172000,
Glyma.15G173200, Glyma.15G173300, Glyma.15G173400, Glyma.15G173500, Glyma.15G174700, Glyma.15G175800, Glyma.15G176000, Glyma.15G176300, Glyma.15G177000, Glyma.15G177100, Glyma.15G177200, Glyma.15G178000, Glyma.15G178400, Glyma.15G179600, Glyma.15G180100, Glyma.15G181700, Glyma.15G182000, Glyma.15G182500, Glyma.15G182700, Glyma.15G183100, Glyma.15G183400, Glyma.15G183600, Glyma.15G184100, Glyma.15G184900, Glyma.15G185500,
Glyma.15G186200, Glyma.15G186700, Glyma.15G187500, Glyma.15G188100, Glyma.15G189200, Glyma.15G190300, Glyma.15G190600, Glyma.15G190800, Glyma.15G191300, Glyma.15G191500, Glyma.15G191600, Glyma.15G191700, Glyma.15G191900, Glyma.15G192500, Glyma.15G194500, Glyma.15G194600, Glyma.15G195000, Glyma.15G195400, Glyma.15G196300, Glyma.15G196800, Glyma.15G197800, Glyma.15G198000, Glyma.15G198300, Glyma.15G200100, Glyma.15G201400,
Glyma.15G202100, Glyma.15G202200, Glyma.15G202500, Glyma.15G203300, Glyma.15G203800, Glyma.15G204000, Glyma.15G204600, Glyma.15G204700, Glyma.15G207200, Glyma.15G207400, Glyma.15G208000, Glyma.15G208800, Glyma.15G209300, Glyma.15G209400, Glyma.15G210100, Glyma.15G211800, Glyma.15G212600, Glyma.15G213200, Glyma.15G214400, Glyma.15G217400, Glyma.15G217500, Glyma.15G218400, Glyma.15G218700, Glyma.15G219500, Glyma.15G219600,
Glyma.15G220000, Glyma.15G220200, Glyma.15G220600, Glyma.15G221400, Glyma.15G221600, Glyma.15G222400, Glyma.15G223100, Glyma.15G223600, Glyma.15G223800, Glyma.15G227100, Glyma.15G227800, Glyma.15G227900, Glyma.15G228800, Glyma.15G229500, Glyma.15G230300, Glyma.15G230500, Glyma.15G231700, Glyma.15G231900, Glyma.15G232200, Glyma.15G232700, Glyma.15G234200, Glyma.15G234500, Glyma.15G235000, Glyma.15G235900, Glyma.15G236100,
Glyma.15G236300, Glyma.15G236900, Glyma.15G237900, Glyma.15G238100, Glyma.15G239900, Glyma.15G240400, Glyma.15G240500, Glyma.15G240800, Glyma.15G241600, Glyma.15G241700, Glyma.15G242700, Glyma.15G244200, Glyma.15G244300, Glyma.15G244600, Glyma.15G245800, Glyma.15G247500, Glyma.15G249100, Glyma.15G249400, Glyma.15G249900, Glyma.15G250100, Glyma.15G251100, Glyma.15G251400, Glyma.15G253000, Glyma.15G253300, Glyma.15G254000,
Glyma.15G254200, Glyma.15G254400, Glyma.15G254900, Glyma.15G255000, Glyma.15G256200, Glyma.15G256600, Glyma.15G256800, Glyma.15G259100, Glyma.15G259500, Glyma.15G260400, Glyma.15G260500, Glyma.15G263000, Glyma.15G263900, Glyma.15G264000, Glyma.15G264600, Glyma.15G265400, Glyma.15G265800, Glyma.15G266600, Glyma.15G266900, Glyma.15G267100, Glyma.15G267500, Glyma.15G269000, Glyma.15G269100, Glyma.15G270200, Glyma.15G270500,
Glyma.15G270800, Glyma.15G271000, Glyma.15G272100, Glyma.15G272200, Glyma.15G272300, Glyma.15G273000, Glyma.15G273400, Glyma.15G273800, Glyma.15G275300, Glyma.15G276500, Glyma.15G276900, Glyma.16G000200, Glyma.16G000700, Glyma.16G000900, Glyma.16G001000, Glyma.16G002200, Glyma.16G002500, Glyma.16G003200, Glyma.16G003500, Glyma.16G003900, Glyma.16G004400, Glyma.16G004500, Glyma.16G005100, Glyma.16G005400, Glyma.16G005500,
Glyma.16G005600, Glyma.16G005900, Glyma.16G006000, Glyma.16G006300, Glyma.16G006700, Glyma.16G007100, Glyma.16G007500, Glyma.16G008600, Glyma.16G009800, Glyma.16G010200, Glyma.16G010700, Glyma.16G011000, Glyma.16G011400, Glyma.16G012000, Glyma.16G012300, Glyma.16G012600, Glyma.16G014000, Glyma.16G016100, Glyma.16G016200, Glyma.16G016700, Glyma.16G016900, Glyma.16G017000, Glyma.16G017300, Glyma.16G017400, Glyma.16G018200,
Glyma.16G020000, Glyma.16G020100, Glyma.16G022400, Glyma.16G022600, Glyma.16G022900, Glyma.16G023100, Glyma.16G024300, Glyma.16G025300, Glyma.16G025600, Glyma.16G026400, Glyma.16G027400, Glyma.16G028100, Glyma.16G028800, Glyma.16G029900, Glyma.16G030100, Glyma.16G030200, Glyma.16G030500, Glyma.16G031100, Glyma.16G031600, Glyma.16G031700, Glyma.16G032100, Glyma.16G032300, Glyma.16G032400, Glyma.16G033100, Glyma.16G033300,
Glyma.16G033700, Glyma.16G034200, Glyma.16G034300, Glyma.16G034900, Glyma.16G035000, Glyma.16G035100, Glyma.16G035400, Glyma.16G035700, Glyma.16G035900, Glyma.16G036400, Glyma.16G036700, Glyma.16G037100, Glyma.16G037200, Glyma.16G037700, Glyma.16G037900, Glyma.16G038300, Glyma.16G038700, Glyma.16G039700, Glyma.16G040200, Glyma.16G040900, Glyma.16G041200, Glyma.16G041500, Glyma.16G041900, Glyma.16G042300, Glyma.16G042500,
Glyma.16G042600, Glyma.16G042900, Glyma.16G043200, Glyma.16G043600, Glyma.16G044900, Glyma.16G045600, Glyma.16G045800, Glyma.16G046000, Glyma.16G046800, Glyma.16G047100, Glyma.16G047200, Glyma.16G048400, Glyma.16G049300, Glyma.16G049400, Glyma.16G050300, Glyma.16G052000, Glyma.16G052700, Glyma.16G053500, Glyma.16G054600, Glyma.16G054700, Glyma.16G054900, Glyma.16G055500, Glyma.16G055800, Glyma.16G056000, Glyma.16G056200,
Glyma.16G056400, Glyma.16G057300, Glyma.16G057700, Glyma.16G058500, Glyma.16G058800, Glyma.16G060300, Glyma.16G060400, Glyma.16G060700, Glyma.16G061600, Glyma.16G061800, Glyma.16G062000, Glyma.16G062600, Glyma.16G063000, Glyma.16G063500, Glyma.16G063900, Glyma.16G064300, Glyma.16G066000, Glyma.16G066400, Glyma.16G066700, Glyma.16G067500, Glyma.16G068300, Glyma.16G069000, Glyma.16G069600, Glyma.16G070200, Glyma.16G071000,
Glyma.16G071200, Glyma.16G071600, Glyma.16G072200, Glyma.16G072400, Glyma.16G073600, Glyma.16G074600, Glyma.16G074700, Glyma.16G074800, Glyma.16G075400, Glyma.16G076200, Glyma.16G076600, Glyma.16G077000, Glyma.16G077700, Glyma.16G077900, Glyma.16G078400, Glyma.16G078800, Glyma.16G079100, Glyma.16G079200, Glyma.16G079900, Glyma.16G080700, Glyma.16G081600, Glyma.16G081800, Glyma.16G082100, Glyma.16G082800, Glyma.16G082900,
Glyma.16G083500, Glyma.16G084300, Glyma.16G085000, Glyma.16G085900, Glyma.16G086400, Glyma.16G087200, Glyma.16G088900, Glyma.16G089200, Glyma.16G089300, Glyma.16G089600, Glyma.16G091000, Glyma.16G091200, Glyma.16G091600, Glyma.16G092000, Glyma.16G092400, Glyma.16G092500, Glyma.16G094200, Glyma.16G094400, Glyma.16G094500, Glyma.16G094800, Glyma.16G095200, Glyma.16G097100, Glyma.16G099000, Glyma.16G099100, Glyma.16G100300,
Glyma.16G102500, Glyma.16G103400, Glyma.16G103900, Glyma.16G105300, Glyma.16G105400, Glyma.16G107200, Glyma.16G108900, Glyma.16G109300, Glyma.16G110600, Glyma.16G110700, Glyma.16G111000, Glyma.16G111100, Glyma.16G111200, Glyma.16G111800, Glyma.16G112200, Glyma.16G112300, Glyma.16G112600, Glyma.16G113300, Glyma.16G113500, Glyma.16G113600, Glyma.16G113700, Glyma.16G116100, Glyma.16G116500, Glyma.16G117400, Glyma.16G117700,
Glyma.16G118500, Glyma.16G119600, Glyma.16G119800, Glyma.16G119900, Glyma.16G120200, Glyma.16G120300, Glyma.16G120700, Glyma.16G120800, Glyma.16G122200, Glyma.16G123400, Glyma.16G124000, Glyma.16G124500, Glyma.16G124700, Glyma.16G126900, Glyma.16G127400, Glyma.16G127700, Glyma.16G128100, Glyma.16G128400, Glyma.16G129000, Glyma.16G129900, Glyma.16G130900, Glyma.16G131100, Glyma.16G131200, Glyma.16G131600, Glyma.16G131700,
Glyma.16G132500, Glyma.16G133300, Glyma.16G133600, Glyma.16G134400, Glyma.16G134600, Glyma.16G134800, Glyma.16G135600, Glyma.16G135700, Glyma.16G135800, Glyma.16G136100, Glyma.16G136200, Glyma.16G136600, Glyma.16G138100, Glyma.16G138300, Glyma.16G138800, Glyma.16G139000, Glyma.16G140000, Glyma.16G141100, Glyma.16G141300, Glyma.16G142000, Glyma.16G142100, Glyma.16G142700, Glyma.16G143000, Glyma.16G143500, Glyma.16G143700,
Glyma.16G144700, Glyma.16G145400, Glyma.16G146300, Glyma.16G146600, Glyma.16G146900, Glyma.16G147100, Glyma.16G147200, Glyma.16G147600, Glyma.16G147900, Glyma.16G148000, Glyma.16G148200, Glyma.16G148600, Glyma.16G148700, Glyma.16G149500, Glyma.16G150100, Glyma.16G150600, Glyma.16G152100, Glyma.16G152900, Glyma.16G153100, Glyma.16G153200, Glyma.16G153300, Glyma.16G153900, Glyma.16G154400, Glyma.16G154900, Glyma.16G155500,
Glyma.16G155800, Glyma.16G156200, Glyma.16G158200, Glyma.16G160200, Glyma.16G161800, Glyma.16G162000, Glyma.16G162200, Glyma.16G162800, Glyma.16G162900, Glyma.16G163300, Glyma.16G163800, Glyma.16G166000, Glyma.16G167100, Glyma.16G167500, Glyma.16G170400, Glyma.16G172600, Glyma.16G173400, Glyma.16G173700, Glyma.16G175100, Glyma.16G175300, Glyma.16G175400, Glyma.16G175600, Glyma.16G176100, Glyma.16G176400, Glyma.16G176900,
Glyma.16G178300, Glyma.16G178800, Glyma.16G178900, Glyma.16G179200, Glyma.16G179500, Glyma.16G180300, Glyma.16G181100, Glyma.16G181600, Glyma.16G181700, Glyma.16G183200, Glyma.16G185600, Glyma.16G185800, Glyma.16G186300, Glyma.16G187200, Glyma.16G187500, Glyma.16G187700, Glyma.16G187900, Glyma.16G188600, Glyma.16G188900, Glyma.16G189800, Glyma.16G190400, Glyma.16G190700, Glyma.16G191000, Glyma.16G191600, Glyma.16G192000,
Glyma.16G192600, Glyma.16G192800, Glyma.16G193000, Glyma.16G193200, Glyma.16G194500, Glyma.16G194700, Glyma.16G195300, Glyma.16G195400, Glyma.16G196100, Glyma.16G196600, Glyma.16G196700, Glyma.16G196900, Glyma.16G197300, Glyma.16G198200, Glyma.16G198400, Glyma.16G198800, Glyma.16G199500, Glyma.16G200500, Glyma.16G200700, Glyma.16G200900, Glyma.16G201100, Glyma.16G201800, Glyma.16G202300, Glyma.16G202700, Glyma.16G203400,
Glyma.16G204800, Glyma.16G204900, Glyma.16G205000, Glyma.16G205900, Glyma.16G207400, Glyma.16G208700, Glyma.16G208800, Glyma.16G209100, Glyma.16G209400, Glyma.16G209600, Glyma.16G210900, Glyma.16G211300, Glyma.16G211500, Glyma.16G211600, Glyma.16G211800, Glyma.16G211900, Glyma.16G212000, Glyma.16G212300, Glyma.16G212800, Glyma.16G213300, Glyma.16G213400, Glyma.16G213600, Glyma.16G214300, Glyma.16G214500, Glyma.16G214600,
Glyma.16G214900, Glyma.16G216900, Glyma.16G217700, Glyma.16G218200, Glyma.16G218500, Glyma.16G220100, Glyma.16G221800, Glyma.17G000300, Glyma.17G000800, Glyma.17G001700, Glyma.17G002300, Glyma.17G002400, Glyma.17G002800, Glyma.17G003400, Glyma.17G004000, Glyma.17G004300, Glyma.17G004700, Glyma.17G005000, Glyma.17G006000, Glyma.17G006200, Glyma.17G007000, Glyma.17G007500, Glyma.17G008200, Glyma.17G008300, Glyma.17G008600,
Glyma.17G008800, Glyma.17G009200, Glyma.17G009700, Glyma.17G009800, Glyma.17G010200, Glyma.17G010600, Glyma.17G011600, Glyma.17G011800, Glyma.17G014000, Glyma.17G015100, Glyma.17G015200, Glyma.17G015400, Glyma.17G015500, Glyma.17G016000, Glyma.17G016300, Glyma.17G016900, Glyma.17G017000, Glyma.17G017700, Glyma.17G017800, Glyma.17G018700, Glyma.17G018900, Glyma.17G019000, Glyma.17G019600, Glyma.17G021200, Glyma.17G021400,
Glyma.17G021600, Glyma.17G021700, Glyma.17G022300, Glyma.17G022500, Glyma.17G022600, Glyma.17G023000, Glyma.17G024400, Glyma.17G024500, Glyma.17G025200, Glyma.17G025500, Glyma.17G025600, Glyma.17G026500, Glyma.17G027500, Glyma.17G028100, Glyma.17G028500, Glyma.17G028600, Glyma.17G028800, Glyma.17G029000, Glyma.17G029100, Glyma.17G029300, Glyma.17G030200, Glyma.17G030500, Glyma.17G031700, Glyma.17G032000, Glyma.17G033600,
Glyma.17G033900, Glyma.17G035000, Glyma.17G035400, Glyma.17G037200, Glyma.17G037800, Glyma.17G038000, Glyma.17G039200, Glyma.17G039800, Glyma.17G040000, Glyma.17G040400, Glyma.17G040500, Glyma.17G040800, Glyma.17G040900, Glyma.17G041700, Glyma.17G041900, Glyma.17G042500, Glyma.17G042800, Glyma.17G043600, Glyma.17G044100, Glyma.17G044200, Glyma.17G045600, Glyma.17G045800, Glyma.17G045900, Glyma.17G046200, Glyma.17G046300,
Glyma.17G046700, Glyma.17G048200, Glyma.17G048300, Glyma.17G048900, Glyma.17G049600, Glyma.17G049700, Glyma.17G050000, Glyma.17G050600, Glyma.17G050900, Glyma.17G051100, Glyma.17G052000, Glyma.17G052200, Glyma.17G052800, Glyma.17G053300, Glyma.17G053600, Glyma.17G053700, Glyma.17G053800, Glyma.17G054000, Glyma.17G054400, Glyma.17G054500, Glyma.17G055000, Glyma.17G055100, Glyma.17G055300, Glyma.17G056100, Glyma.17G056200,
Glyma.17G056400, Glyma.17G056500, Glyma.17G056700, Glyma.17G057000, Glyma.17G057100, Glyma.17G057200, Glyma.17G057700, Glyma.17G058100, Glyma.17G058400, Glyma.17G058500, Glyma.17G058900, Glyma.17G059500, Glyma.17G060300, Glyma.17G060400, Glyma.17G061800, Glyma.17G062000, Glyma.17G062200, Glyma.17G062500, Glyma.17G062700, Glyma.17G062900, Glyma.17G063000, Glyma.17G063500, Glyma.17G063900, Glyma.17G064000, Glyma.17G064300,
Glyma.17G064500, Glyma.17G065300, Glyma.17G065700, Glyma.17G066600, Glyma.17G066800, Glyma.17G066900, Glyma.17G069100, Glyma.17G069500, Glyma.17G069700, Glyma.17G070100, Glyma.17G070300, Glyma.17G070900, Glyma.17G071800, Glyma.17G071900, Glyma.17G072800, Glyma.17G073500, Glyma.17G073700, Glyma.17G073800, Glyma.17G073900, Glyma.17G075400, Glyma.17G076000, Glyma.17G076500, Glyma.17G076900, Glyma.17G077100, Glyma.17G078300,
Glyma.17G078400, Glyma.17G078500, Glyma.17G078800, Glyma.17G079000, Glyma.17G079100, Glyma.17G080900, Glyma.17G081200, Glyma.17G083000, Glyma.17G084000, Glyma.17G084200, Glyma.17G084400, Glyma.17G084600, Glyma.17G084900, Glyma.17G087400, Glyma.17G087600, Glyma.17G088000, Glyma.17G088100, Glyma.17G088300, Glyma.17G088500, Glyma.17G089100, Glyma.17G090100, Glyma.17G090600, Glyma.17G091400, Glyma.17G092200, Glyma.17G092300,
Glyma.17G092400, Glyma.17G093000, Glyma.17G093200, Glyma.17G093600, Glyma.17G093800, Glyma.17G094500, Glyma.17G094700, Glyma.17G095500, Glyma.17G096000, Glyma.17G096900, Glyma.17G098900, Glyma.17G099400, Glyma.17G099700, Glyma.17G100600, Glyma.17G101000, Glyma.17G101300, Glyma.17G101700, Glyma.17G101800, Glyma.17G103600, Glyma.17G104000, Glyma.17G104800, Glyma.17G105100, Glyma.17G105200, Glyma.17G105300, Glyma.17G105400,
Glyma.17G105500, Glyma.17G105600, Glyma.17G105800, Glyma.17G106200, Glyma.17G106600, Glyma.17G108100, Glyma.17G109200, Glyma.17G109900, Glyma.17G110100, Glyma.17G110200, Glyma.17G110600, Glyma.17G111200, Glyma.17G111300, Glyma.17G111500, Glyma.17G112100, Glyma.17G112800, Glyma.17G113100, Glyma.17G113300, Glyma.17G113900, Glyma.17G114000, Glyma.17G114200, Glyma.17G114400, Glyma.17G114700, Glyma.17G115000, Glyma.17G115100,
Glyma.17G116700, Glyma.17G116800, Glyma.17G116900, Glyma.17G117200, Glyma.17G117300, Glyma.17G117500, Glyma.17G117800, Glyma.17G118600, Glyma.17G119400, Glyma.17G119800, Glyma.17G120000, Glyma.17G120500, Glyma.17G120800, Glyma.17G121200, Glyma.17G121300, Glyma.17G122000, Glyma.17G122700, Glyma.17G124500, Glyma.17G125000, Glyma.17G126200, Glyma.17G126500, Glyma.17G127200, Glyma.17G128200, Glyma.17G128700, Glyma.17G129700,
Glyma.17G131100, Glyma.17G132200, Glyma.17G132600, Glyma.17G133100, Glyma.17G133500, Glyma.17G134500, Glyma.17G134600, Glyma.17G134700, Glyma.17G135400, Glyma.17G135600, Glyma.17G135700, Glyma.17G136200, Glyma.17G137300, Glyma.17G137700, Glyma.17G137800, Glyma.17G138700, Glyma.17G139100, Glyma.17G139300, Glyma.17G139400, Glyma.17G140300, Glyma.17G141000, Glyma.17G141200, Glyma.17G141600, Glyma.17G142100, Glyma.17G142800,
Glyma.17G143300, Glyma.17G143900, Glyma.17G144500, Glyma.17G145300, Glyma.17G145700, Glyma.17G146000, Glyma.17G146100, Glyma.17G146500, Glyma.17G146700, Glyma.17G147400, Glyma.17G147900, Glyma.17G148200, Glyma.17G148500, Glyma.17G148600, Glyma.17G148800, Glyma.17G149100, Glyma.17G151100, Glyma.17G151300, Glyma.17G151900, Glyma.17G152800, Glyma.17G152900, Glyma.17G153000, Glyma.17G154300, Glyma.17G154400, Glyma.17G154500
